# Glutathione metabolism - Klebsiella pasteurii
KEGG pathway kpas00480
Organism: Klebsiella pasteurii (Prokaryotes > Bacteria > Enterobacteria > Klebsiella)
Genes are placed on KEGG's reference pathway by orthology. The organism may not use every step.
Class: Metabolism > Metabolism of other amino acids

Glutathione biosynthesis, glutamate => glutathione (module M00118, complete in this genome)
(1) L-Glutamate => gamma-L-Glutamyl-L-cysteine. ATP + L-Glutamate + L-Cysteine <=> ADP + Orthophosphate + gamma-L-Glutamyl-L-cysteine (R00894, EC 6.3.2.2). Catalysed by glutamate---cysteine ligase: gshA (LUW96_00590); glutamate---cysteine ligase / carboxylate-amine ligase: LUW96_14415.
(2) gamma-L-Glutamyl-L-cysteine => Glutathione. ATP + gamma-L-Glutamyl-L-cysteine + Glycine <=> ADP + Orthophosphate + Glutathione (R00497, EC 6.3.2.3). Catalysed by glutathione synthase: gshB (LUW96_02630).

Further reactions
* 5-Oxoproline => L-Glutamate. ATP + 5-Oxoproline + 2 H2O <=> ADP + Orthophosphate + L-Glutamate (R00251, EC 3.5.2.9). Catalysed by 5-oxoprolinase (ATP-hydrolysing) subunit A: pxpA (LUW96_15270); 5-oxoprolinase (ATP-hydrolysing) subunit B: pxpB (LUW96_15260); 5-oxoprolinase (ATP-hydrolysing) subunit C: LUW96_15265.
* NADPH + Glutathione disulfide => NADP+ + Glutathione. 2 Glutathione + NADP+ <=> Glutathione disulfide + NADPH + H+ (R00115, EC 1.8.1.7). Catalysed by glutathione reductase (NADPH): gorA (LUW96_05195).
* Glutathione => Glutathione disulfide. Hydrogen peroxide + 2 Glutathione <=> Glutathione disulfide + 2 H2O (R00274, EC 1.11.1.9). Catalysed by glutathione peroxidase: LUW96_23520.
* Glutathione => Cys-Gly + L-Glutamate. Glutathione + H2O <=> Cys-Gly + L-Glutamate (R00494, EC 3.4.19.13). Catalysed by gamma-glutamyltranspeptidase / glutathione hydrolase: ggt (LUW96_04805).
* Cys-Gly => Glycine + L-Cysteine. Cys-Gly + H2O <=> L-Cysteine + Glycine (R00899, EC 3.4.11.1, 3.4.11.2, 3.4.11.23, 3.4.13.-). Catalysed by leucyl aminopeptidase: pepA (LUW96_09530), LUW96_21665; aminopeptidase N: pepN (LUW96_16850); dipeptidase D: pepD (LUW96_11985); PepB aminopeptidase: pepB (LUW96_28000).
* Glutathione + L-Amino acid => (5-L-Glutamyl)-L-amino acid + Cys-Gly. Glutathione + L-Amino acid <=> Cys-Gly + (5-L-Glutamyl)-L-amino acid (R01262, EC 2.3.2.2). Catalysed by gamma-glutamyltranspeptidase / glutathione hydrolase: ggt.
* Spermidine + Glutathione => Glutathionylspermidine. ATP + Glutathione + Spermidine <=> ADP + Orthophosphate + Glutathionylspermidine (R01917, EC 6.3.1.8). Catalysed by glutathionylspermidine amidase/synthetase: gss (LUW96_02790).
* Glutathionylspermidine => Spermidine + Glutathione. Glutathionylspermidine + H2O <=> Glutathione + Spermidine (R01918, EC 3.5.1.78). Catalysed by glutathionylspermidine amidase/synthetase: gss.
* RX + Glutathione => R-S-Glutathione. RX + Glutathione <=> Halide + R-S-Glutathione (R03522, EC 2.5.1.18). Catalysed by glutathione S-transferase: LUW96_05200, LUW96_08540, LUW96_16090, gstA (LUW96_19915), gstA (LUW96_22760), yfcF (LUW96_27120).
* R-S-Glutathione => R-S-Cysteinylglycine + L-Glutamate. R-S-Glutathione + H2O <=> R-S-Cysteinylglycine + L-Glutamate (R03916, EC 2.3.2.2). Catalysed by gamma-glutamyltranspeptidase / glutathione hydrolase: ggt.
* R-S-Cysteinylglycine => S-Substituted L-cysteine + Glycine. R-S-Cysteinylglycine + H2O <=> S-Substituted L-cysteine + Glycine (R04951, EC 3.4.11.1, 3.4.11.2, 3.4.11.23, 3.4.13.-). Catalysed by leucyl aminopeptidase: pepA, LUW96_21665; aminopeptidase N: pepN; dipeptidase D: pepD; PepB aminopeptidase: pepB.
* Glutathione <=> Cys-Gly + 5-Oxoproline (R11861, EC 4.3.2.7). Catalysed by glutathione-specific gamma-glutamylcyclotransferase: LUW96_23820.
* NADP+ => NADPH. Isocitrate + NADP+ <=> 2-Oxoglutarate + CO2 + NADPH + H+ (R00267, EC 1.1.1.42). Catalysed by isocitrate dehydrogenase: icd (LUW96_18170).
* NADP+ => NADPH. 6-Phospho-D-gluconate + NADP+ <=> D-Ribulose 5-phosphate + CO2 + NADPH + H+ (R01528, EC 1.1.1.44). Catalysed by 6-phosphogluconate dehydrogenase: gndA (LUW96_25690).
* NADP+ => NADPH. beta-D-Glucose 6-phosphate + NADP+ <=> D-Glucono-1,5-lactone 6-phosphate + NADPH + H+ (R02736, EC 1.1.1.363, 1.1.1.49). Catalysed by glucose-6-phosphate 1-dehydrogenase: zwf (LUW96_24475).
* L-Ornithine => Putrescine. L-Ornithine <=> Putrescine + CO2 (R00670, EC 4.1.1.17). Catalysed by ornithine decarboxylase: LUW96_02730.
* Putrescine => Spermidine. S-Adenosylmethioninamine + Putrescine <=> 5'-Methylthioadenosine + Spermidine (R01920, EC 2.5.1.16). Catalysed by spermidine synthase: speE (LUW96_11365).
* Cadaverine => Aminopropylcadaverine. S-Adenosylmethioninamine + Cadaverine <=> 5'-Methylthioadenosine + Aminopropylcadaverine (R08359, EC 2.5.1.16). Catalysed by spermidine synthase: speE.

Modules complete in this genome
* Glutathione biosynthesis, glutamate => glutathione (M00118)
